Purine biosynthesis in Ewingella americana B6-1

Genome GCF_014233485.1 (Gammaproteobacteria); 15 of 20 orthologous groups present.

- PurF, Glutamine phosphoribosylpyrophosphate amidotransferase (COG0034; EC 2.4.2.14): GXP68_RS06555 (WP_034791819.1, 505 aa)
- PurD, Phosphoribosylamine-glycine ligase (COG0151; EC 6.3.4.13): GXP68_RS19730 (WP_185688787.1, 429 aa)
- PurN, Folate-dependent phosphoribosylglycinamide formyltransferase (COG0299; EC 2.1.2.2): GXP68_RS05560 (WP_185689522.1, 212 aa)
- PurT, Formate-dependent phosphoribosylglycinamide formyltransferase (COG0027; EC 2.1.2.-): GXP68_RS08005 (WP_185689802.1, 392 aa)
- PurU, Formyltetrahydrofolate hydrolase (COG0788; EC 3.5.1.10): GXP68_RS08750 (WP_034791047.1, 282 aa)
- PurM, Phosphoribosylaminoimidazole (AIR) synthetase (COG0150; EC 6.3.3.1): GXP68_RS05565 (WP_185689523.1, 345 aa)
- PurK, Phosphoribosylaminoimidazole carboxylase (NCAIR synthetase) (COG0026; EC 6.3.4.18): GXP68_RS04935 (WP_185689437.1, 354 aa)
- PurE, Phosphoribosylcarboxyaminoimidazole (NCAIR) mutase (COG0041; EC 5.4.99.18): GXP68_RS04940 (WP_034792251.1, 169 aa)
- PurC, Phosphoribosylaminoimidazole-succinocarboxamide (SAICAR) synthase (COG0152; EC 6.3.2.6): GXP68_RS05620 (WP_100937345.1, 237 aa)
- PurB, Adenylosuccinate lyase (COG0015; EC 4.3.2.2): GXP68_RS07810 (WP_100935404.1, 456 aa)
- PurH, Phosphoribosylaminoimidazolecarboxamide formyltransferase (AICAR transformylase) (COG0138; EC 2.1.2.3): GXP68_RS19725 (WP_185688786.1, 529 aa)
- PurA, Adenylosuccinate synthase (COG0104; EC 6.3.4.4): GXP68_RS19460 (WP_185688761.1, 432 aa)
- GuaB, IMP dehydrogenase/GMP reductase (COG0516; EC 1.1.1.205): GXP68_RS15515 (WP_034788222.1, 488 aa), GXP68_RS17390 (WP_034787211.1, 347 aa)
- GuaA1, GMP synthase, glutamine amidotransferase domain (COG0518; EC 6.3.5.2): GXP68_RS15510 (WP_034788227.1, 525 aa)
- GuaA2, GMP synthase, PP-ATPase domain/subunit (COG0519; EC 6.3.5.2): GXP68_RS15510 (WP_034788227.1, 525 aa)
Not found in this genome: PurL1 (COG0046), PurL2 (COG0047), PurS (COG1828), PurP (COG1759), PurO (COG3363)
